A KEGG organism pathway
Organism: Janthinobacterium agaricidamnosum (Prokaryotes > Bacteria > Betaproteobacteria > Janthinobacterium)
Projected from a reference pathway through KEGG orthologs, so not all of it need apply to this organism.

[Reactions]
* 3-Oxo-OPC8-CoA => OPC6-CoA. OPC6-CoA + Acetyl-CoA <=> CoA + 3-Oxo-OPC8-CoA (R07891, EC 2.3.1.16). Catalysed by acetyl-CoA acyltransferase: GJA_2431, GJA_3575, GJA_4834.
* 3-Oxo-OPC6-CoA => OPC4-CoA. OPC4-CoA + Acetyl-CoA <=> CoA + 3-Oxo-OPC6-CoA (R07895, EC 2.3.1.16). Catalysed by acetyl-CoA acyltransferase: GJA_2431, GJA_3575, GJA_4834.
* 3-Oxo-OPC4-CoA => (+)-7-Isojasmonic acid CoA. (+)-7-Isojasmonic acid CoA + Acetyl-CoA <=> CoA + 3-Oxo-OPC4-CoA (R07899, EC 2.3.1.16). Catalysed by acetyl-CoA acyltransferase: GJA_2431, GJA_3575, GJA_4834.
* Phosphatidylcholine => (9Z,12Z,15Z)-Octadecatrienoic acid. Phosphatidylcholine + H2O <=> 1-Acyl-sn-glycero-3-phosphocholine + (9Z,12Z,15Z)-Octadecatrienoic acid (R07859, EC 3.1.1.4). Catalysed by phospholipase A1/A2: GJA_2450.
* Phosphatidylcholine => (9Z,12Z,15Z)-Octadecatrienoic acid. Phosphatidylcholine + H2O <=> 2-Acyl-sn-glycero-3-phosphocholine + (9Z,12Z,15Z)-Octadecatrienoic acid (R07860, EC 3.1.1.32). Catalysed by phospholipase A1/A2: GJA_2450.

This pathway is alpha-Linolenic acid metabolism - Janthinobacterium agaricidamnosum.
KEGG pathway jag00592
Class: Metabolism > Lipid metabolism
